Organism: Pycnoclavella communis. Proteins placed by automatic annotation (unreviewed entries).

Member: cytochrome-c oxidase (EC 7.1.1.9). Genes: coi (A0ZXT2)
  4 Fe(II)-[cytochrome c] + O2 + 8 H(+)(in) = 4 Fe(III)-[cytochrome c] + 2 H2O + 4 H(+)(out) [RHEA:11436]

Pathway: oxidative phosphorylation (energy metabolism) in Pycnoclavella communis.
